Pectin biosynthesis in Rhamnella rubrinervis

Class: Glycan metabolism. Proteins placed by automatic annotation (unreviewed entries).

Other members. Genes: FNV43_RR26394 (A0A8K0DUW8), FNV43_RR21952 (A0A8K0DW38), FNV43_RR20790 (A0A8K0E1U3), FNV43_RR16179 (A0A8K0E995), FNV43_RR23304 (A0A8K0GP11), FNV43_RR23035 (A0A8K0GT04), FNV43_RR13537 (A0A8K0H1B0), FNV43_RR13660 (A0A8K0H1Q4), FNV43_RR14528 (A0A8K0H358), FNV43_RR14650 (A0A8K0H3B3), FNV43_RR08016 (A0A8K0HHN5), FNV43_RR13179 (A0A8K0MEU6), FNV43_RR10028 (A0A8K0MKX5), FNV43_RR03973 (A0A8K0MPT3)
